One subsystem of Paraburkholderia_fungorum_MAG_04__testmultiplegenomes_RAST_fbamodel_SEED_model (TheMEMOLab/SalmonMicrobialGenomeAtlas_SMGA), a genome-scale metabolic model of Paraburkholderia fungorum: 169 reactions and 387 genes (part 1 of 3).
The model file names no subsystems; reactions are grouped by the subsystem or pathway that their identifiers have in BiGG, VMH, KEGG or MetaCyc, so a group may be only a fragment of its pathway.

1. Transport of dicarboxylates extracellular, EC 2.A.56.-.-
   H+ [extracellular_0] + Fumarate [extracellular_0] <=> H+ [cytosol_0] + Fumarate [cytosol_0]
   Genes: (Paraburkholderia_fungorum_MAG_04__testmultiplegenomes.RAST.CDS.6383 or Paraburkholderia_fungorum_MAG_04__testmultiplegenomes.RAST.CDS.5689 or Paraburkholderia_fungorum_MAG_04__testmultiplegenomes.RAST.CDS.4527) or (Paraburkholderia_fungorum_MAG_04__testmultiplegenomes.RAST.CDS.7324 or Paraburkholderia_fungorum_MAG_04__testmultiplegenomes.RAST.CDS.8263 or Paraburkholderia_fungorum_MAG_04__testmultiplegenomes.RAST.CDS.1698 or Paraburkholderia_fungorum_MAG_04__testmultiplegenomes.RAST.CDS.7156)

2. nitrite transport in via proton symport reversible
   H+ [extracellular_0] + Nitrite [extracellular_0] <=> H+ [cytosol_0] + Nitrite [cytosol_0]
   Genes: Paraburkholderia_fungorum_MAG_04__testmultiplegenomes.RAST.CDS.3474 or Paraburkholderia_fungorum_MAG_04__testmultiplegenomes.RAST.CDS.2542 or Paraburkholderia_fungorum_MAG_04__testmultiplegenomes.RAST.CDS.3475

3. hydrogenase (ubiquinone-8: 2 protons) (periplasm), EC 1.18.99.1
   2 H+ [cytosol_0] + H2 [cytosol_0] + Ubiquinone-8 [cytosol_0] => 2 H+ [extracellular_0] + Ubiquinol-8 [cytosol_0]
   Genes: Paraburkholderia_fungorum_MAG_04__testmultiplegenomes.RAST.CDS.1515 and Paraburkholderia_fungorum_MAG_04__testmultiplegenomes.RAST.CDS.7436 and (Paraburkholderia_fungorum_MAG_04__testmultiplegenomes.RAST.CDS.728 or Paraburkholderia_fungorum_MAG_04__testmultiplegenomes.RAST.CDS.7135 or Paraburkholderia_fungorum_MAG_04__testmultiplegenomes.RAST.CDS.6332 or Paraburkholderia_fungorum_MAG_04__testmultiplegenomes.RAST.CDS.3287 or Paraburkholderia_fungorum_MAG_04__testmultiplegenomes.RAST.CDS.6991)

4. NAD(P) transhydrogenase (periplasm), EC 1.6.1.1
   NADH [cytosol_0] + NADP [cytosol_0] + 2 H+ [extracellular_0] => NAD [cytosol_0] + NADPH [cytosol_0] + 2 H+ [cytosol_0]
   Genes: Paraburkholderia_fungorum_MAG_04__testmultiplegenomes.RAST.CDS.1107 or (Paraburkholderia_fungorum_MAG_04__testmultiplegenomes.RAST.CDS.1401 or Paraburkholderia_fungorum_MAG_04__testmultiplegenomes.RAST.CDS.1106) or Paraburkholderia_fungorum_MAG_04__testmultiplegenomes.RAST.CDS.1108

5. Ammonia transport via diffusion
   NH3 [extracellular_0] <=> NH3 [cytosol_0]
   Genes: Paraburkholderia_fungorum_MAG_04__testmultiplegenomes.RAST.CDS.6588 or Paraburkholderia_fungorum_MAG_04__testmultiplegenomes.RAST.CDS.6374

6. phosphate transporting ATPase, EC 3.6.3.27, 3.A.1.7.-, 7.3.2.1
   H2O [cytosol_0] + ATP [cytosol_0] + Phosphate [extracellular_0] => ADP [cytosol_0] + 2 Phosphate [cytosol_0] + H+ [cytosol_0]
   Genes: (Paraburkholderia_fungorum_MAG_04__testmultiplegenomes.RAST.CDS.8108 or Paraburkholderia_fungorum_MAG_04__testmultiplegenomes.RAST.CDS.4099) or Paraburkholderia_fungorum_MAG_04__testmultiplegenomes.RAST.CDS.4100 or Paraburkholderia_fungorum_MAG_04__testmultiplegenomes.RAST.CDS.4102 or (Paraburkholderia_fungorum_MAG_04__testmultiplegenomes.RAST.CDS.1471 or Paraburkholderia_fungorum_MAG_04__testmultiplegenomes.RAST.CDS.5627 or Paraburkholderia_fungorum_MAG_04__testmultiplegenomes.RAST.CDS.2627) or Paraburkholderia_fungorum_MAG_04__testmultiplegenomes.RAST.CDS.4101

7. formate dehydrogenase (quinone-8: 2 protons), EC 1.2.2.1
   Formate [cytosol_0] + 3 H+ [cytosol_0] + Ubiquinone-8 [cytosol_0] => CO2 [cytosol_0] + 2 H+ [extracellular_0] + Ubiquinol-8 [cytosol_0]
   Genes: (Paraburkholderia_fungorum_MAG_04__testmultiplegenomes.RAST.CDS.220 or Paraburkholderia_fungorum_MAG_04__testmultiplegenomes.RAST.CDS.7927) and (Paraburkholderia_fungorum_MAG_04__testmultiplegenomes.RAST.CDS.7930 or Paraburkholderia_fungorum_MAG_04__testmultiplegenomes.RAST.CDS.7929) and Paraburkholderia_fungorum_MAG_04__testmultiplegenomes.RAST.CDS.7928

8. NADH dehydrogenase (ubiquinone-8 & 3.5 protons), EC 1.6.5.3
   NADH [cytosol_0] + 4.5 H+ [cytosol_0] + Ubiquinone-8 [cytosol_0] => NAD [cytosol_0] + 3.5 H+ [extracellular_0] + Ubiquinol-8 [cytosol_0]
   Genes: Paraburkholderia_fungorum_MAG_04__testmultiplegenomes.RAST.CDS.2834 and Paraburkholderia_fungorum_MAG_04__testmultiplegenomes.RAST.CDS.2836 and Paraburkholderia_fungorum_MAG_04__testmultiplegenomes.RAST.CDS.2829 and Paraburkholderia_fungorum_MAG_04__testmultiplegenomes.RAST.CDS.2830 and Paraburkholderia_fungorum_MAG_04__testmultiplegenomes.RAST.CDS.2825 and Paraburkholderia_fungorum_MAG_04__testmultiplegenomes.RAST.CDS.2833 and Paraburkholderia_fungorum_MAG_04__testmultiplegenomes.RAST.CDS.2837 and Paraburkholderia_fungorum_MAG_04__testmultiplegenomes.RAST.CDS.2832 and (Paraburkholderia_fungorum_MAG_04__testmultiplegenomes.RAST.CDS.1758 or Paraburkholderia_fungorum_MAG_04__testmultiplegenomes.RAST.CDS.2826) and Paraburkholderia_fungorum_MAG_04__testmultiplegenomes.RAST.CDS.2835 and Paraburkholderia_fungorum_MAG_04__testmultiplegenomes.RAST.CDS.2831 and Paraburkholderia_fungorum_MAG_04__testmultiplegenomes.RAST.CDS.2828 and Paraburkholderia_fungorum_MAG_04__testmultiplegenomes.RAST.CDS.2827 and Paraburkholderia_fungorum_MAG_04__testmultiplegenomes.RAST.CDS.2838

9. L-lactate reversible transport via proton symport
   H+ [extracellular_0] + L-Lactate [extracellular_0] <=> H+ [cytosol_0] + L-Lactate [cytosol_0]
   Genes: Paraburkholderia_fungorum_MAG_04__testmultiplegenomes.RAST.CDS.5353 or Paraburkholderia_fungorum_MAG_04__testmultiplegenomes.RAST.CDS.7354 or Paraburkholderia_fungorum_MAG_04__testmultiplegenomes.RAST.CDS.2350

10. Inorganic phosphate transporter, EC 2.A.20.-.-
   Phosphate [cytosol_0] + H+ [cytosol_0] => Phosphate [extracellular_0] + H+ [extracellular_0]
   Genes: Paraburkholderia_fungorum_MAG_04__testmultiplegenomes.RAST.CDS.5045 or Paraburkholderia_fungorum_MAG_04__testmultiplegenomes.RAST.CDS.1291

11. Transport of a ketoglutarate extracellular, EC 2.A.1.6.-
   2-Oxoglutarate [extracellular_0] + H+ [extracellular_0] <=> 2-Oxoglutarate [cytosol_0] + H+ [cytosol_0]
   Genes: Paraburkholderia_fungorum_MAG_04__testmultiplegenomes.RAST.CDS.1327

12. D glucose transport via PEP Pyr PTS
   D-Glucose [extracellular_0] + Phosphoenolpyruvate [cytosol_0] => Pyruvate [cytosol_0] + D-glucose-6-phosphate [cytosol_0]
   Genes: (Paraburkholderia_fungorum_MAG_04__testmultiplegenomes.RAST.CDS.6369 or Paraburkholderia_fungorum_MAG_04__testmultiplegenomes.RAST.CDS.6336) or Paraburkholderia_fungorum_MAG_04__testmultiplegenomes.RAST.CDS.6371 or (Paraburkholderia_fungorum_MAG_04__testmultiplegenomes.RAST.CDS.6336 or Paraburkholderia_fungorum_MAG_04__testmultiplegenomes.RAST.CDS.6370)

13. salicin transport via PEP:Pyr PTS
   Phosphoenolpyruvate [cytosol_0] + Salicin [extracellular_0] <=> Pyruvate [cytosol_0] + Salicin-6P [cytosol_0]
   Genes: Paraburkholderia_fungorum_MAG_04__testmultiplegenomes.RAST.CDS.6369 or Paraburkholderia_fungorum_MAG_04__testmultiplegenomes.RAST.CDS.6336

14. D-glucosamine transport via PEP:Pyr PTS
   Phosphoenolpyruvate [cytosol_0] + GLUM [extracellular_0] <=> Pyruvate [cytosol_0] + D-Glucosamine phosphate [cytosol_0]
   Genes: Paraburkholderia_fungorum_MAG_04__testmultiplegenomes.RAST.CDS.6369 or Paraburkholderia_fungorum_MAG_04__testmultiplegenomes.RAST.CDS.6336

15. D-fructose transport via PEP:Pyr PTS
   Phosphoenolpyruvate [cytosol_0] + D-Fructose [extracellular_0] <=> Pyruvate [cytosol_0] + D-fructose-1-phosphate [cytosol_0]
   Genes: Paraburkholderia_fungorum_MAG_04__testmultiplegenomes.RAST.CDS.6336 or Paraburkholderia_fungorum_MAG_04__testmultiplegenomes.RAST.CDS.6369

16. mannitol transport via PEP:Pyr PTS
   Phosphoenolpyruvate [cytosol_0] + D-Mannitol [extracellular_0] <=> Pyruvate [cytosol_0] + D-mannitol-1-phosphate [cytosol_0]
   Genes: Paraburkholderia_fungorum_MAG_04__testmultiplegenomes.RAST.CDS.6369 or Paraburkholderia_fungorum_MAG_04__testmultiplegenomes.RAST.CDS.6336

17. maltose transport via PEP:Pyr PTS
   Phosphoenolpyruvate [cytosol_0] + Maltose [extracellular_0] <=> Pyruvate [cytosol_0] + maltose-6-phosphate [cytosol_0]
   Genes: Paraburkholderia_fungorum_MAG_04__testmultiplegenomes.RAST.CDS.6369 or Paraburkholderia_fungorum_MAG_04__testmultiplegenomes.RAST.CDS.6336

18. sucrose transport via PEP:Pyr PTS
   Phosphoenolpyruvate [cytosol_0] + Sucrose [extracellular_0] <=> Pyruvate [cytosol_0] + 6-Phosphosucrose [cytosol_0]
   Genes: Paraburkholderia_fungorum_MAG_04__testmultiplegenomes.RAST.CDS.6336 or Paraburkholderia_fungorum_MAG_04__testmultiplegenomes.RAST.CDS.6369

19. Galactitol transport via PEP:Pyr PTS
   Phosphoenolpyruvate [cytosol_0] + Dulcose [extracellular_0] <=> Pyruvate [cytosol_0] + Galactitol 1-phosphate [cytosol_0]
   Genes: Paraburkholderia_fungorum_MAG_04__testmultiplegenomes.RAST.CDS.6369 or Paraburkholderia_fungorum_MAG_04__testmultiplegenomes.RAST.CDS.6336

20. N-Acetyl-D-glucosamine transport via PEP:Pyr PTS
   Phosphoenolpyruvate [cytosol_0] + N-Acetyl-D-glucosamine [extracellular_0] <=> Pyruvate [cytosol_0] + N-Acetyl-D-glucosamine 6-phosphate [cytosol_0]
   Genes: Paraburkholderia_fungorum_MAG_04__testmultiplegenomes.RAST.CDS.6369 or Paraburkholderia_fungorum_MAG_04__testmultiplegenomes.RAST.CDS.6336

21. arbutin transport via PEP:Pyr PTS
   Phosphoenolpyruvate [cytosol_0] + Ursin [extracellular_0] <=> Pyruvate [cytosol_0] + Arbutin-6P [cytosol_0]
   Genes: Paraburkholderia_fungorum_MAG_04__testmultiplegenomes.RAST.CDS.6336 or Paraburkholderia_fungorum_MAG_04__testmultiplegenomes.RAST.CDS.6369

22. D-sorbitol transport via PEP:Pyr PTS (periplasm)
   Phosphoenolpyruvate [cytosol_0] + Sorbitol [extracellular_0] <=> Pyruvate [cytosol_0] + Sorbitol 6-phosphate [cytosol_0]
   Genes: Paraburkholderia_fungorum_MAG_04__testmultiplegenomes.RAST.CDS.6369 or Paraburkholderia_fungorum_MAG_04__testmultiplegenomes.RAST.CDS.6336

23. D-mannose transport via PEP:Pyr PTS
   Phosphoenolpyruvate [cytosol_0] + D-Mannose [extracellular_0] <=> Pyruvate [cytosol_0] + D-mannose-6-phosphate [cytosol_0]
   Genes: Paraburkholderia_fungorum_MAG_04__testmultiplegenomes.RAST.CDS.6336 or Paraburkholderia_fungorum_MAG_04__testmultiplegenomes.RAST.CDS.6369

24. trehalose transport via PEP:Pyr PTS
   Phosphoenolpyruvate [cytosol_0] + TRHL [extracellular_0] <=> Pyruvate [cytosol_0] + Trehalose 6-phosphate [cytosol_0]
   Genes: Paraburkholderia_fungorum_MAG_04__testmultiplegenomes.RAST.CDS.6369 or Paraburkholderia_fungorum_MAG_04__testmultiplegenomes.RAST.CDS.6336

25. nitrate transport in via proton symport
   H+ [extracellular_0] + Nitrate [extracellular_0] => H+ [cytosol_0] + Nitrate [cytosol_0]
   Genes: Paraburkholderia_fungorum_MAG_04__testmultiplegenomes.RAST.CDS.3474 or Paraburkholderia_fungorum_MAG_04__testmultiplegenomes.RAST.CDS.2542 or Paraburkholderia_fungorum_MAG_04__testmultiplegenomes.RAST.CDS.3475

26. Nitrate reductase (Menaquinol-8) (periplasm)
   2 H+ [cytosol_0] + Nitrate [cytosol_0] + Menaquinol 8 [cytosol_0] => H2O [cytosol_0] + 2 H+ [extracellular_0] + Nitrite [cytosol_0] + Menaquinone 8 [cytosol_0]
   Genes: (Paraburkholderia_fungorum_MAG_04__testmultiplegenomes.RAST.CDS.3471 and Paraburkholderia_fungorum_MAG_04__testmultiplegenomes.RAST.CDS.3472 and Paraburkholderia_fungorum_MAG_04__testmultiplegenomes.RAST.CDS.3473 and Paraburkholderia_fungorum_MAG_04__testmultiplegenomes.RAST.CDS.3470) or Paraburkholderia_fungorum_MAG_04__testmultiplegenomes.RAST.CDS.2544 or Paraburkholderia_fungorum_MAG_04__testmultiplegenomes.RAST.CDS.2546

27. Nitrate reductase (Ubiquinol-8) (periplasm), EC 1.7.99.4
   2 H+ [cytosol_0] + Nitrate [cytosol_0] + Ubiquinol-8 [cytosol_0] => H2O [cytosol_0] + 2 H+ [extracellular_0] + Nitrite [cytosol_0] + Ubiquinone-8 [cytosol_0]
   Genes: (Paraburkholderia_fungorum_MAG_04__testmultiplegenomes.RAST.CDS.3470 and Paraburkholderia_fungorum_MAG_04__testmultiplegenomes.RAST.CDS.3473 and Paraburkholderia_fungorum_MAG_04__testmultiplegenomes.RAST.CDS.3471 and Paraburkholderia_fungorum_MAG_04__testmultiplegenomes.RAST.CDS.3472) or Paraburkholderia_fungorum_MAG_04__testmultiplegenomes.RAST.CDS.2544

28. Nitrate reductase cytochrome-c type (2 protons translocated)
   3 H+ [extracellular_0] + Nitrate [cytosol_0] + Cytochrome-C-red [cytosol_0] => H2O [cytosol_0] + Nitrite [cytosol_0] + Cytochrome-C-ox [cytosol_0]
   Genes: Paraburkholderia_fungorum_MAG_04__testmultiplegenomes.RAST.CDS.3472 or Paraburkholderia_fungorum_MAG_04__testmultiplegenomes.RAST.CDS.2545 or Paraburkholderia_fungorum_MAG_04__testmultiplegenomes.RAST.CDS.3471 or Paraburkholderia_fungorum_MAG_04__testmultiplegenomes.RAST.CDS.3470 or Paraburkholderia_fungorum_MAG_04__testmultiplegenomes.RAST.CDS.3473 or Paraburkholderia_fungorum_MAG_04__testmultiplegenomes.RAST.CDS.2544 or Paraburkholderia_fungorum_MAG_04__testmultiplegenomes.RAST.CDS.2546

29. phosphate transport inout via three Na plus symporter, EC 2.A.58.-.-
   Phosphate [extracellular_0] + 3 Na+ [extracellular_0] => Phosphate [cytosol_0] + 3 Na+ [cytosol_0]
   Genes: Paraburkholderia_fungorum_MAG_04__testmultiplegenomes.RAST.CDS.6392

30. O2 transport via diffusion
   O2 [extracellular_0] => O2 [cytosol_0]
   Genes: unknown gene

31. CO2 transporter via diffusion
   CO2 [extracellular_0] <=> CO2 [cytosol_0]
   Genes: unknown gene

32. Methane Transport
   Methane [extracellular_0] <=> Methane [cytosol_0]
   Genes: unknown gene

33. Proton sodium antiport
   2 H+ [cytosol_0] + Na+ [extracellular_0] <=> 2 H+ [extracellular_0] + Na+ [cytosol_0]
   Genes: Paraburkholderia_fungorum_MAG_04__testmultiplegenomes.RAST.CDS.4578 or Paraburkholderia_fungorum_MAG_04__testmultiplegenomes.RAST.CDS.4027 or Paraburkholderia_fungorum_MAG_04__testmultiplegenomes.RAST.CDS.1286 or Paraburkholderia_fungorum_MAG_04__testmultiplegenomes.RAST.CDS.3699 or Paraburkholderia_fungorum_MAG_04__testmultiplegenomes.RAST.CDS.2347 or Paraburkholderia_fungorum_MAG_04__testmultiplegenomes.RAST.CDS.8880 or Paraburkholderia_fungorum_MAG_04__testmultiplegenomes.RAST.CDS.8880 or Paraburkholderia_fungorum_MAG_04__testmultiplegenomes.RAST.CDS.3921 or Paraburkholderia_fungorum_MAG_04__testmultiplegenomes.RAST.CDS.682 or Paraburkholderia_fungorum_MAG_04__testmultiplegenomes.RAST.CDS.553 or (Paraburkholderia_fungorum_MAG_04__testmultiplegenomes.RAST.CDS.3682 or Paraburkholderia_fungorum_MAG_04__testmultiplegenomes.RAST.CDS.6653)

34. hydrogen transport via diffusion (extracellular to periplasm)
   H2 [cytosol_0] <=> H2 [extracellular_0]
   Genes: unknown gene

35. H2Ot5
   H2O [extracellular_0] <=> H2O [cytosol_0]
   Genes: Paraburkholderia_fungorum_MAG_04__testmultiplegenomes.RAST.CDS.7967 or Paraburkholderia_fungorum_MAG_04__testmultiplegenomes.RAST.CDS.3825

36. ornithine transport via ABC system, EC 3.6.3.21
   H2O [cytosol_0] + ATP [cytosol_0] + Ornithine [extracellular_0] => ADP [cytosol_0] + Phosphate [cytosol_0] + Ornithine [cytosol_0] + H+ [cytosol_0]
   Genes: Paraburkholderia_fungorum_MAG_04__testmultiplegenomes.RAST.CDS.7113 or (Paraburkholderia_fungorum_MAG_04__testmultiplegenomes.RAST.CDS.2975 or Paraburkholderia_fungorum_MAG_04__testmultiplegenomes.RAST.CDS.6827 or Paraburkholderia_fungorum_MAG_04__testmultiplegenomes.RAST.CDS.7114) or (Paraburkholderia_fungorum_MAG_04__testmultiplegenomes.RAST.CDS.7116 or Paraburkholderia_fungorum_MAG_04__testmultiplegenomes.RAST.CDS.6829 or Paraburkholderia_fungorum_MAG_04__testmultiplegenomes.RAST.CDS.2973) or (Paraburkholderia_fungorum_MAG_04__testmultiplegenomes.RAST.CDS.6828 or Paraburkholderia_fungorum_MAG_04__testmultiplegenomes.RAST.CDS.2974 or Paraburkholderia_fungorum_MAG_04__testmultiplegenomes.RAST.CDS.7115)

37. Urea transport via facilitate diffusion
   Urea [extracellular_0] <=> Urea [cytosol_0]
   Genes: Paraburkholderia_fungorum_MAG_04__testmultiplegenomes.RAST.CDS.7162

38. Transport of succinate extracellular, EC 2.A.56.-.-
   Succinate [extracellular_0] + H+ [extracellular_0] <=> Succinate [cytosol_0] + H+ [cytosol_0]
   Genes: (Paraburkholderia_fungorum_MAG_04__testmultiplegenomes.RAST.CDS.4527 or Paraburkholderia_fungorum_MAG_04__testmultiplegenomes.RAST.CDS.6383 or Paraburkholderia_fungorum_MAG_04__testmultiplegenomes.RAST.CDS.5689) or (Paraburkholderia_fungorum_MAG_04__testmultiplegenomes.RAST.CDS.1698 or Paraburkholderia_fungorum_MAG_04__testmultiplegenomes.RAST.CDS.7156 or Paraburkholderia_fungorum_MAG_04__testmultiplegenomes.RAST.CDS.7324 or Paraburkholderia_fungorum_MAG_04__testmultiplegenomes.RAST.CDS.8263)

39. 4-Hydroxybenzoate transport via proton symport
   H+ [extracellular_0] + 4-Hydroxybenzoate [extracellular_0] <=> H+ [cytosol_0] + 4-Hydroxybenzoate [cytosol_0]
   Genes: Paraburkholderia_fungorum_MAG_04__testmultiplegenomes.RAST.CDS.8577 or Paraburkholderia_fungorum_MAG_04__testmultiplegenomes.RAST.CDS.6523 or Paraburkholderia_fungorum_MAG_04__testmultiplegenomes.RAST.CDS.8567 or Paraburkholderia_fungorum_MAG_04__testmultiplegenomes.RAST.CDS.8572 or Paraburkholderia_fungorum_MAG_04__testmultiplegenomes.RAST.CDS.9396 or Paraburkholderia_fungorum_MAG_04__testmultiplegenomes.RAST.CDS.4191 or Paraburkholderia_fungorum_MAG_04__testmultiplegenomes.RAST.CDS.7917

40. L-methionine R-oxide transport via ABC system
   H2O [cytosol_0] + ATP [cytosol_0] + L-methionine R-oxide [extracellular_0] => ADP [cytosol_0] + Phosphate [cytosol_0] + H+ [cytosol_0] + L-methionine R-oxide [cytosol_0]
   Genes: (Paraburkholderia_fungorum_MAG_04__testmultiplegenomes.RAST.CDS.4929 or Paraburkholderia_fungorum_MAG_04__testmultiplegenomes.RAST.CDS.306) and (Paraburkholderia_fungorum_MAG_04__testmultiplegenomes.RAST.CDS.3147 or Paraburkholderia_fungorum_MAG_04__testmultiplegenomes.RAST.CDS.6559 or Paraburkholderia_fungorum_MAG_04__testmultiplegenomes.RAST.CDS.4930 or Paraburkholderia_fungorum_MAG_04__testmultiplegenomes.RAST.CDS.303 or Paraburkholderia_fungorum_MAG_04__testmultiplegenomes.RAST.CDS.6342)

41. Lead (Pb+2) ABC transporter
   H2O [cytosol_0] + ATP [cytosol_0] + Pb [cytosol_0] => ADP [cytosol_0] + Phosphate [cytosol_0] + H+ [cytosol_0] + Pb [extracellular_0]
   Genes: Paraburkholderia_fungorum_MAG_04__testmultiplegenomes.RAST.CDS.9297 or Paraburkholderia_fungorum_MAG_04__testmultiplegenomes.RAST.CDS.1915 or Paraburkholderia_fungorum_MAG_04__testmultiplegenomes.RAST.CDS.1916 or Paraburkholderia_fungorum_MAG_04__testmultiplegenomes.RAST.CDS.2698 or Paraburkholderia_fungorum_MAG_04__testmultiplegenomes.RAST.CDS.1018 or Paraburkholderia_fungorum_MAG_04__testmultiplegenomes.RAST.CDS.6903 or Paraburkholderia_fungorum_MAG_04__testmultiplegenomes.RAST.CDS.7387 or Paraburkholderia_fungorum_MAG_04__testmultiplegenomes.RAST.CDS.9302 or Paraburkholderia_fungorum_MAG_04__testmultiplegenomes.RAST.CDS.5272

42. D xylose transport via ABC system
   H2O [cytosol_0] + ATP [cytosol_0] + Xylose [extracellular_0] => ADP [cytosol_0] + Phosphate [cytosol_0] + H+ [cytosol_0] + Xylose [cytosol_0]
   Genes: (Paraburkholderia_fungorum_MAG_04__testmultiplegenomes.RAST.CDS.8683 or Paraburkholderia_fungorum_MAG_04__testmultiplegenomes.RAST.CDS.9211) or (Paraburkholderia_fungorum_MAG_04__testmultiplegenomes.RAST.CDS.9212 or Paraburkholderia_fungorum_MAG_04__testmultiplegenomes.RAST.CDS.8684) or (Paraburkholderia_fungorum_MAG_04__testmultiplegenomes.RAST.CDS.8685 or Paraburkholderia_fungorum_MAG_04__testmultiplegenomes.RAST.CDS.9213)

43. phosphate ABC transporter permease protein
   PPi [cytosol_0] + H+ [cytosol_0] => PPi [extracellular_0] + H+ [extracellular_0]
   Genes: Paraburkholderia_fungorum_MAG_04__testmultiplegenomes.RAST.CDS.5045 or Paraburkholderia_fungorum_MAG_04__testmultiplegenomes.RAST.CDS.1291

44. Cadmium translocating P type ATPase, EC 3.6.3.3, 3.6.3.46, 3.A.3.-.-
   H2O [cytosol_0] + ATP [cytosol_0] + Cd2+ [cytosol_0] => ADP [cytosol_0] + Phosphate [cytosol_0] + H+ [cytosol_0] + Cd2+ [extracellular_0]
   Genes: Paraburkholderia_fungorum_MAG_04__testmultiplegenomes.RAST.CDS.9302 or Paraburkholderia_fungorum_MAG_04__testmultiplegenomes.RAST.CDS.5272 or Paraburkholderia_fungorum_MAG_04__testmultiplegenomes.RAST.CDS.1915 or Paraburkholderia_fungorum_MAG_04__testmultiplegenomes.RAST.CDS.9297 or Paraburkholderia_fungorum_MAG_04__testmultiplegenomes.RAST.CDS.2698 or Paraburkholderia_fungorum_MAG_04__testmultiplegenomes.RAST.CDS.1018 or Paraburkholderia_fungorum_MAG_04__testmultiplegenomes.RAST.CDS.1916 or Paraburkholderia_fungorum_MAG_04__testmultiplegenomes.RAST.CDS.7387 or Paraburkholderia_fungorum_MAG_04__testmultiplegenomes.RAST.CDS.6903

45. cadminum transport out via antiport
   H+ [extracellular_0] + K+ [extracellular_0] + Cd2+ [cytosol_0] <=> H+ [cytosol_0] + K+ [cytosol_0] + Cd2+ [extracellular_0]
   Genes: Paraburkholderia_fungorum_MAG_04__testmultiplegenomes.RAST.CDS.8519 or Paraburkholderia_fungorum_MAG_04__testmultiplegenomes.RAST.CDS.4894 or Paraburkholderia_fungorum_MAG_04__testmultiplegenomes.RAST.CDS.9349 or Paraburkholderia_fungorum_MAG_04__testmultiplegenomes.RAST.CDS.4671 or Paraburkholderia_fungorum_MAG_04__testmultiplegenomes.RAST.CDS.8992 or Paraburkholderia_fungorum_MAG_04__testmultiplegenomes.RAST.CDS.9348 or Paraburkholderia_fungorum_MAG_04__testmultiplegenomes.RAST.CDS.4963 or Paraburkholderia_fungorum_MAG_04__testmultiplegenomes.RAST.CDS.4501 or Paraburkholderia_fungorum_MAG_04__testmultiplegenomes.RAST.CDS.7414

46. Cob(1)alamin transport via ABC system (periplasm), EC 3.6.3.33
   H2O [cytosol_0] + ATP [cytosol_0] + Cbl [extracellular_0] => ADP [cytosol_0] + Phosphate [cytosol_0] + H+ [cytosol_0] + Cbl [cytosol_0]
   Genes: (Paraburkholderia_fungorum_MAG_04__testmultiplegenomes.RAST.CDS.2883 and Paraburkholderia_fungorum_MAG_04__testmultiplegenomes.RAST.CDS.1551) or Paraburkholderia_fungorum_MAG_04__testmultiplegenomes.RAST.CDS.2889

47. ATP phosphohydrolase glycerol 3 phosphate importing, EC 3.6.3.20, 7.6.2.j
   H2O [cytosol_0] + ATP [cytosol_0] + Glycerol-3-phosphate [extracellular_0] => ADP [cytosol_0] + Phosphate [cytosol_0] + H+ [cytosol_0] + Glycerol-3-phosphate [cytosol_0]
   Genes: (Paraburkholderia_fungorum_MAG_04__testmultiplegenomes.RAST.CDS.4343 or Paraburkholderia_fungorum_MAG_04__testmultiplegenomes.RAST.CDS.5349) or Paraburkholderia_fungorum_MAG_04__testmultiplegenomes.RAST.CDS.4346 or (Paraburkholderia_fungorum_MAG_04__testmultiplegenomes.RAST.CDS.4965 or Paraburkholderia_fungorum_MAG_04__testmultiplegenomes.RAST.CDS.4344) or (Paraburkholderia_fungorum_MAG_04__testmultiplegenomes.RAST.CDS.4345 or Paraburkholderia_fungorum_MAG_04__testmultiplegenomes.RAST.CDS.6192)

48. Urea-ABC transport
   H2O [cytosol_0] + ATP [cytosol_0] + Urea [extracellular_0] => ADP [cytosol_0] + Phosphate [cytosol_0] + H+ [cytosol_0] + Urea [cytosol_0]
   Genes: (Paraburkholderia_fungorum_MAG_04__testmultiplegenomes.RAST.CDS.799 or Paraburkholderia_fungorum_MAG_04__testmultiplegenomes.RAST.CDS.7214 or Paraburkholderia_fungorum_MAG_04__testmultiplegenomes.RAST.CDS.1974 or Paraburkholderia_fungorum_MAG_04__testmultiplegenomes.RAST.CDS.8003 or Paraburkholderia_fungorum_MAG_04__testmultiplegenomes.RAST.CDS.7018 or Paraburkholderia_fungorum_MAG_04__testmultiplegenomes.RAST.CDS.6933) or (Paraburkholderia_fungorum_MAG_04__testmultiplegenomes.RAST.CDS.7212 or Paraburkholderia_fungorum_MAG_04__testmultiplegenomes.RAST.CDS.6931 or Paraburkholderia_fungorum_MAG_04__testmultiplegenomes.RAST.CDS.797 or Paraburkholderia_fungorum_MAG_04__testmultiplegenomes.RAST.CDS.8001) or (Paraburkholderia_fungorum_MAG_04__testmultiplegenomes.RAST.CDS.800 or Paraburkholderia_fungorum_MAG_04__testmultiplegenomes.RAST.CDS.8004 or Paraburkholderia_fungorum_MAG_04__testmultiplegenomes.RAST.CDS.7215 or Paraburkholderia_fungorum_MAG_04__testmultiplegenomes.RAST.CDS.7019 or Paraburkholderia_fungorum_MAG_04__testmultiplegenomes.RAST.CDS.1973) or (Paraburkholderia_fungorum_MAG_04__testmultiplegenomes.RAST.CDS.472 or Paraburkholderia_fungorum_MAG_04__testmultiplegenomes.RAST.CDS.7216 or Paraburkholderia_fungorum_MAG_04__testmultiplegenomes.RAST.CDS.801) or (Paraburkholderia_fungorum_MAG_04__testmultiplegenomes.RAST.CDS.1975 or Paraburkholderia_fungorum_MAG_04__testmultiplegenomes.RAST.CDS.8002 or Paraburkholderia_fungorum_MAG_04__testmultiplegenomes.RAST.CDS.6932 or Paraburkholderia_fungorum_MAG_04__testmultiplegenomes.RAST.CDS.798 or Paraburkholderia_fungorum_MAG_04__testmultiplegenomes.RAST.CDS.7213 or Paraburkholderia_fungorum_MAG_04__testmultiplegenomes.RAST.CDS.7017)

49. calcium transport in/out via proton antiporter, EC 2.A.19.-.-
   Ca2+ [cytosol_0] + H+ [extracellular_0] <=> Ca2+ [extracellular_0] + H+ [cytosol_0]
   Genes: Paraburkholderia_fungorum_MAG_04__testmultiplegenomes.RAST.CDS.3421

50. nonpolar amino acid transporting ATPase, EC 3.6.3.22
   H2O [cytosol_0] + ATP [cytosol_0] + L-Leucine [extracellular_0] => ADP [cytosol_0] + Phosphate [cytosol_0] + H+ [cytosol_0] + L-Leucine [cytosol_0]
   Genes: (Paraburkholderia_fungorum_MAG_04__testmultiplegenomes.RAST.CDS.4806 or Paraburkholderia_fungorum_MAG_04__testmultiplegenomes.RAST.CDS.8807) or (Paraburkholderia_fungorum_MAG_04__testmultiplegenomes.RAST.CDS.8808 or Paraburkholderia_fungorum_MAG_04__testmultiplegenomes.RAST.CDS.7181) or (Paraburkholderia_fungorum_MAG_04__testmultiplegenomes.RAST.CDS.9233 or Paraburkholderia_fungorum_MAG_04__testmultiplegenomes.RAST.CDS.7179) or (Paraburkholderia_fungorum_MAG_04__testmultiplegenomes.RAST.CDS.5067 or Paraburkholderia_fungorum_MAG_04__testmultiplegenomes.RAST.CDS.3761 or Paraburkholderia_fungorum_MAG_04__testmultiplegenomes.RAST.CDS.1788) or (Paraburkholderia_fungorum_MAG_04__testmultiplegenomes.RAST.CDS.1789 or Paraburkholderia_fungorum_MAG_04__testmultiplegenomes.RAST.CDS.5066 or Paraburkholderia_fungorum_MAG_04__testmultiplegenomes.RAST.CDS.3760) or (Paraburkholderia_fungorum_MAG_04__testmultiplegenomes.RAST.CDS.8806 or Paraburkholderia_fungorum_MAG_04__testmultiplegenomes.RAST.CDS.4807) or (Paraburkholderia_fungorum_MAG_04__testmultiplegenomes.RAST.CDS.1972 or Paraburkholderia_fungorum_MAG_04__testmultiplegenomes.RAST.CDS.8809 or Paraburkholderia_fungorum_MAG_04__testmultiplegenomes.RAST.CDS.7182 or Paraburkholderia_fungorum_MAG_04__testmultiplegenomes.RAST.CDS.7020 or Paraburkholderia_fungorum_MAG_04__testmultiplegenomes.RAST.CDS.4805)

51. Branched chain amino acid:H+ symporter (Leucine)
   H+ [extracellular_0] + L-Leucine [extracellular_0] <=> L-Leucine [cytosol_0] + H+ [cytosol_0]
   Genes: unknown gene

52. oligopeptide transporting ATPase, EC 3.6.3.23, 3.A.1.5.-
   H2O [cytosol_0] + ATP [cytosol_0] + Cys-Gly [extracellular_0] => ADP [cytosol_0] + Phosphate [cytosol_0] + H+ [cytosol_0] + Cys-Gly [cytosol_0]
   Genes: Paraburkholderia_fungorum_MAG_04__testmultiplegenomes.RAST.CDS.3897 or Paraburkholderia_fungorum_MAG_04__testmultiplegenomes.RAST.CDS.3899 or (Paraburkholderia_fungorum_MAG_04__testmultiplegenomes.RAST.CDS.3894 or Paraburkholderia_fungorum_MAG_04__testmultiplegenomes.RAST.CDS.3895) or (Paraburkholderia_fungorum_MAG_04__testmultiplegenomes.RAST.CDS.6556 or Paraburkholderia_fungorum_MAG_04__testmultiplegenomes.RAST.CDS.3896) or (Paraburkholderia_fungorum_MAG_04__testmultiplegenomes.RAST.CDS.6558 or Paraburkholderia_fungorum_MAG_04__testmultiplegenomes.RAST.CDS.3898)

Subsystem: Transport